Pathway: Tyrosine metabolism - Polaribacter sejongensis
KEGG pathway pun00350
Organism: Polaribacter sejongensis (Prokaryotes > Bacteria > Bacteroidota > Polaribacter)
Projected from a reference pathway through KEGG orthologs, so not all of it need apply to this organism.
Class: Metabolism > Amino acid metabolism

[Tyrosine degradation, tyrosine => homogentisate (module M00044, partly present)]
Step 1: L-Tyrosine <=> 3-(4-Hydroxyphenyl)pyruvate. L-Tyrosine + 2-Oxoglutarate <=> 3-(4-Hydroxyphenyl)pyruvate + L-Glutamate (R00734, EC 2.6.1.1, 2.6.1.9). Catalysed by aspartate aminotransferase: NQP51_03905, NQP51_15880; histidinol-phosphate aminotransferase: hisC (NQP51_03440).
Step 2: 3-(4-Hydroxyphenyl)pyruvate => Homogentisate. 3-(4-Hydroxyphenyl)pyruvate + Oxygen <=> Homogentisate + CO2 (R02521, EC 1.13.11.27). Catalysed by 4-hydroxyphenylpyruvate dioxygenase: hppD (NQP51_12420).
Step 3: Homogentisate => 4-Maleylacetoacetate. Homogentisate + Oxygen <=> 4-Maleylacetoacetate (R02519, EC 1.13.11.5). Catalysed by homogentisate 1,2-dioxygenase: NQP51_12415.
Step 4: 4-Maleylacetoacetate => 4-Fumarylacetoacetate. Reaction R03181. No gene is listed for this step.
Step 5: 4-Fumarylacetoacetate => Acetoacetate + Fumarate. Acetoacetate + Fumarate <=> 4-Fumarylacetoacetate + H2O (R01364, EC 3.7.1.2). Catalysed by fumarylacetoacetase: fahA (NQP51_02010).

[Further reactions]
  3-Fumarylpyruvate => Pyruvate + Fumarate. 3-Fumarylpyruvate + H2O <=> Fumarate + Pyruvate (R01085, EC 3.7.1.20). Catalysed by fumarylpyruvate hydrolase: NQP51_03070.
  2,4-Dihydroxyhept-2-enedioate => Succinate semialdehyde. Succinate semialdehyde + Pyruvate <=> 2,4-Dihydroxyhept-2-enedioate (R01647, EC 4.1.2.52). Catalysed by 4-hydroxy-2-oxoheptanedioate aldolase: NQP51_16925.
  Succinate semialdehyde => Succinate. Succinate semialdehyde + NAD+ + H2O <=> Succinate + NADH + H+ (R00713, EC 1.2.1.16). Catalysed by succinate-semialdehyde dehydrogenase / glutarate-semialdehyde dehydrogenase: NQP51_08095, NQP51_16920.
  Succinate semialdehyde => Succinate. Succinate semialdehyde + NADP+ + H2O <=> Succinate + NADPH + H+ (R00714, EC 1.2.1.16, 1.2.1.79). Catalysed by succinate-semialdehyde dehydrogenase / glutarate-semialdehyde dehydrogenase: NQP51_08095, NQP51_16920.
  3,4-Dihydroxyphenylethyleneglycol <=> 3,4-Dihydroxymandelaldehyde. 3,4-Dihydroxyphenylethyleneglycol + NAD+ <=> 3,4-Dihydroxymandelaldehyde + NADH + H+ (R04880, EC 1.1.1.1). Catalysed by alcohol dehydrogenase: NQP51_17500.
